UDP-alpha-D-glucuronate biosynthesis in Salipaludibacillus keqinensis

Class: Nucleotide-sugar biosynthesis. Proteins placed by automatic annotation (unreviewed entries).

Sub-pathway: UDP-alpha-D-glucuronate from UDP-alpha-D-glucose
Step 1 of 1: UDP-glucose 6-dehydrogenase (EC 1.1.1.22). Genes: CR194_12920 (A0A323TD52), CR194_14505 (A0A323TJL5)
  UDP-alpha-D-glucose + 2 NAD(+) + H2O = UDP-alpha-D-glucuronate + 2 NADH + 3 H(+) [RHEA:23596]
